MapMan bin: Protein modification > phosphorylation > protein tyrosine phosphatase (PTP) superfamily > PTP phosphatase (SSU72)
Species: Panicum hallii
Database: MapMan bin assignment (PLAZA 5.0)
Identifier: 18.4.24.3
Parent bin: Protein modification > phosphorylation > protein tyrosine phosphatase (PTP) superfamily

Genes assigned to this bin (1):
- Pahal.3G042800
